Pentose phosphate pathway - Capnocytophaga gingivalis
KEGG pathway cgh00030
Organism: Capnocytophaga gingivalis (Prokaryotes > Bacteria > Bacteroidota > Capnocytophaga)
Genes are placed on KEGG's reference pathway by orthology. The organism may not use every step.
Class: Metabolism > Carbohydrate metabolism

[Pentose phosphate pathway, non-oxidative phase, fructose-6P => ribose-5P (module M00007, complete in this genome)]
(1) D-Fructose 6-phosphate + D-Glyceraldehyde 3-phosphate <=> D-Erythrose 4-phosphate + D-Xylulose 5-phosphate (R01067, EC 2.2.1.1). Catalysed by transketolase: CGC50_01920, CGC50_02630.
(2) D-Erythrose 4-phosphate + D-Fructose 6-phosphate <=> Sedoheptulose 7-phosphate + D-Glyceraldehyde 3-phosphate. Sedoheptulose 7-phosphate + D-Glyceraldehyde 3-phosphate <=> D-Erythrose 4-phosphate + D-Fructose 6-phosphate (R08575, EC 2.2.1.2). Catalysed by transaldolase: fsa (CGC50_13130).
(3) Sedoheptulose 7-phosphate + D-Glyceraldehyde 3-phosphate <=> D-Ribose 5-phosphate + D-Xylulose 5-phosphate (R01641, EC 2.2.1.1). Catalysed by transketolase: CGC50_01920, CGC50_02630.
(4) D-Xylulose 5-phosphate <=> D-Ribulose 5-phosphate. D-Ribulose 5-phosphate <=> D-Xylulose 5-phosphate (R01529, EC 5.1.3.1). Catalysed by ribulose-phosphate 3-epimerase: CGC50_13155.
(5) D-Ribulose 5-phosphate <=> D-Ribose 5-phosphate. D-Ribose 5-phosphate <=> D-Ribulose 5-phosphate (R01056, EC 5.3.1.6). Catalysed by ribose 5-phosphate isomerase B: rpiB (CGC50_00435).

[Pentose phosphate pathway (Pentose phosphate cycle) (module M00004, partly present)]
(1) beta-D-Glucose 6-phosphate => D-Glucono-1,5-lactone 6-phosphate. Reaction R02736 or R10907. No gene is listed for this step.
(2) D-Glucono-1,5-lactone 6-phosphate => 6-Phospho-D-gluconate. Reaction R02035. No gene is listed for this step.
(3) 6-Phospho-D-gluconate => D-Ribulose 5-phosphate. Reaction R01528 or R10221. No gene is listed for this step.
(4) D-Ribulose 5-phosphate <=> D-Xylulose 5-phosphate. Reaction R01529 (CGC50_13155), as in step 4 of module M00007.
(5) From the product of step 3: D-Ribulose 5-phosphate <=> D-Ribose 5-phosphate. Reaction R01056 (rpiB), as in step 5 of module M00007.
(6) D-Ribose 5-phosphate + D-Xylulose 5-phosphate <=> Sedoheptulose 7-phosphate + D-Glyceraldehyde 3-phosphate. Reaction R01641 (CGC50_01920, CGC50_02630), as in step 3 of module M00007.
(7) Sedoheptulose 7-phosphate + D-Glyceraldehyde 3-phosphate <=> D-Erythrose 4-phosphate + D-Fructose 6-phosphate. Reaction R08575 (fsa), as in step 2 of module M00007.
(8) D-Erythrose 4-phosphate + D-Xylulose 5-phosphate <=> D-Fructose 6-phosphate + D-Glyceraldehyde 3-phosphate. Reaction R01067 (CGC50_01920, CGC50_02630), as in step 1 of module M00007.
(9) D-Fructose 6-phosphate <=> alpha-D-Glucose 6-phosphate. alpha-D-Glucose 6-phosphate <=> D-Fructose 6-phosphate (R13199, EC 5.3.1.9). Catalysed by glucose-6-phosphate isomerase: CGC50_07820.
(10) alpha-D-Glucose 6-phosphate <=> beta-D-Glucose 6-phosphate (R02739, EC 5.3.1.9). Catalysed by glucose-6-phosphate isomerase: CGC50_07820.

[Formaldehyde assimilation, ribulose monophosphate pathway (module M00345, partly present)]
(1) D-Ribulose 5-phosphate + Formaldehyde <=> D-arabino-Hex-3-ulose 6-phosphate. Reaction R05338. No gene is listed for this step.
(2) D-arabino-Hex-3-ulose 6-phosphate <=> D-Fructose 6-phosphate. Reaction R05339. No gene is listed for this step.
(3) D-Fructose 6-phosphate => D-Fructose 1,6-bisphosphate. ATP + D-Fructose 6-phosphate <=> ADP + D-Fructose 1,6-bisphosphate (R00756, EC 2.7.1.11). Catalysed by 6-phosphofructokinase 1: pfkA (CGC50_01575).
(4) D-Fructose 1,6-bisphosphate <=> D-Glyceraldehyde 3-phosphate. D-Fructose 1,6-bisphosphate <=> Glycerone phosphate + D-Glyceraldehyde 3-phosphate (R01068, EC 4.1.2.13). Catalysed by fructose-bisphosphate aldolase, class I: CGC50_08045; fructose-bisphosphate aldolase, class II: CGC50_13070.

[Further reactions]
* D-Ribose 5-phosphate <=> 5-Phospho-alpha-D-ribose 1-diphosphate. ATP + D-Ribose 5-phosphate <=> AMP + 5-Phospho-alpha-D-ribose 1-diphosphate (R01049, EC 2.7.6.1). Catalysed by ribose-phosphate pyrophosphokinase: CGC50_07360.
* D-Glyceraldehyde 3-phosphate => 3-Phospho-D-glycerate. D-Glyceraldehyde 3-phosphate + NADP+ + H2O <=> 3-Phospho-D-glycerate + NADPH + H+ (R01058, EC 1.2.1.9). Catalysed by glyceraldehyde-3-phosphate dehydrogenase (NADP+): CGC50_13510.
* D-Fructose 1,6-bisphosphate => D-Fructose 6-phosphate. D-Fructose 1,6-bisphosphate + H2O <=> D-Fructose 6-phosphate + Orthophosphate (R00762, EC 3.1.3.11). Catalysed by fructose-1,6-bisphosphatase I: CGC50_13605.
* alpha-D-Glucose 6-phosphate <=> beta-D-Fructose 6-phosphate (R02740, EC 5.3.1.9). Catalysed by glucose-6-phosphate isomerase: CGC50_07820.
* alpha-D-Ribose 1-phosphate <=> D-Ribose 5-phosphate (R01057, EC 5.4.2.2). Catalysed by phosphoglucomutase: CGC50_13185.
* 2-Deoxy-D-ribose 5-phosphate <=> D-Glyceraldehyde 3-phosphate. 2-Deoxy-D-ribose 5-phosphate <=> D-Glyceraldehyde 3-phosphate + Acetaldehyde (R01066, EC 4.1.2.4). Catalysed by deoxyribose-phosphate aldolase: deoC (CGC50_06495).

[Modules complete in this genome]
* PRPP biosynthesis, ribose-5P => PRPP (M00005)
* Pentose phosphate pathway, non-oxidative phase, fructose-6P => ribose-5P (M00007)
